Nitrate reduction (assimilation) in Streptomyces populi

Class: Nitrogen metabolism. Proteins placed by automatic annotation (unreviewed entries).

Member: assimilatory sulfite reductase (ferredoxin) (EC 1.8.7.1). Genes: CW362_22620 (A0A2I0SLL8)
  hydrogen sulfide + 6 oxidized [2Fe-2S]-[ferredoxin] + 3 H2O = sulfite + 6 reduced [2Fe-2S]-[ferredoxin] + 7 H(+) [RHEA:23132]
